Phenylalanine degradation III

Organism: Eragrostis curvula
Source: Plant Reactome R-ECU-1119267; GO: L-phenylalanine catabolic process (GO:0006559)

Inferred computationally, by protein orthology, from the curated rice pathway; names of forms and residue numbers follow that pathway's proteins.

Part of: Amino acid catabolism

Steps, following the curated links (steps without a link are placed after those that make their inputs):

1. Conversion of L-Phe into phenylpyruvate utilizing 2-oxo-glutarate
L-Phe + 2OG => L-Glu + phenylpyruvate
Takes place in: cytosol
Where:
  L-Phe = L-phenylalanine zwitterion
  2OG = 2-oxoglutarate(2-)
  L-Glu = L-glutamate(1-)
  phenylpyruvate = keto-phenylpyruvic acid

2. Conversion of cytosolic phenylpyruvate into phenylacetaldehyde
phenylpyruvate => CO2 + Phenylacetaldehyde
Takes place in: cytosol
Enzyme or catalyst: PDC, phenylpyruvate decarboxylase activity (EC 4.1.1.43)
Where:
  PDC = any of Homologues of PDC2, Homologues of PDC3
  Homologues of PDC2 = any of EJB05_07004, EJB05_07175
  Homologues of PDC3 = any of EJB05_56935, EJB05_10410
Follows, from another pathway: aromatic amino acid transferase (in Phenylalanine biosynthesis I)
Next: step 3

3. Conversion of cytosolic phenylacetaldehyde into phenylethanol
Phenylacetaldehyde + NADH => NAD+ + 2-phenylethanol
Takes place in: cytosol
Enzyme or catalyst: EJB05_28402, alcohol dehydrogenase (NAD+) activity (EC 1.1.1.1)

Participating genes (5): EJB05_07004, EJB05_07175, EJB05_10410, EJB05_28402, EJB05_56935